L-leucine biosynthesis in Alteribacillus iranensis

Class: Amino-acid biosynthesis. Proteins placed by automatic annotation (unreviewed entries).

Sub-pathway: L-leucine from 3-methyl-2-oxobutanoate
Step 1 of 4: 2-isopropylmalate synthase (EC 2.3.3.13). Genes: leuA (SAMN05192532_10392, A0A1I2CN85)
  3-methyl-2-oxobutanoate + acetyl-CoA + H2O = (2S)-2-isopropylmalate + CoA + H(+) [RHEA:21524]
Step 2 of 4: 3-isopropylmalate dehydratase (EC 4.2.1.33). Genes: leuD (SAMN05192532_102266, A0A1I2BEZ8), leuC (SAMN05192532_102267, A0A1I2BHG2), leuC (SAMN05192532_10394, A0A1I2CMI6), leuD (SAMN05192532_10395, A0A1I2CPF3)
  (2R,3S)-3-isopropylmalate = (2S)-2-isopropylmalate [RHEA:32287]
Step 3 of 4: 3-isopropylmalate dehydrogenase (EC 1.1.1.85). Genes: leuB (SAMN05192532_10393, A0A1I2CMN5)
  (2R,3S)-3-isopropylmalate + NAD(+) = 4-methyl-2-oxopentanoate + CO2 + NADH [RHEA:32271]
Step 4 of 4: branched-chain-amino-acid transaminase (EC 2.6.1.42). Genes: ilvE (SAMN05192532_102119, A0A1I2B934)
  L-isoleucine + 2-oxoglutarate = (S)-3-methyl-2-oxopentanoate + L-glutamate [RHEA:24801]
  L-leucine + 2-oxoglutarate = 4-methyl-2-oxopentanoate + L-glutamate [RHEA:18321]
  L-valine + 2-oxoglutarate = 3-methyl-2-oxobutanoate + L-glutamate [RHEA:24813]
Step 4 of 4: branched-chain-amino-acid transaminase (EC 2.6.1.42). Genes: ilvE (SAMN05192532_105206, A0A1I2EB74)
  L-isoleucine + 2-oxoglutarate = (S)-3-methyl-2-oxopentanoate + L-glutamate [RHEA:24801]
  L-valine + 2-oxoglutarate = 3-methyl-2-oxobutanoate + L-glutamate [RHEA:24813]
  L-leucine + 2-oxoglutarate = 4-methyl-2-oxopentanoate + L-glutamate [RHEA:18321]
Step 4 of 4: branched-chain-amino-acid transaminase (EC 2.6.1.42). Genes: SAMN05192532_102410 (A0A1I2BQA8)
  L-valine + 2-oxoglutarate = 3-methyl-2-oxobutanoate + L-glutamate [RHEA:24813]
  L-leucine + 2-oxoglutarate = 4-methyl-2-oxopentanoate + L-glutamate [RHEA:18321]
  L-isoleucine + 2-oxoglutarate = (S)-3-methyl-2-oxopentanoate + L-glutamate [RHEA:24801]
